A KEGG organism pathway
Organism: Streptococcus chenjunshii (Prokaryotes > Bacteria > Bacilli > Streptococcus)
Projected from a reference pathway through KEGG orthologs, so not all of it need apply to this organism.
Only part of this genome's gene assignments is listed here.

[Reactions]
- sn-Glycerol 3-phosphate => 1-Acyl-sn-glycerol 3-phosphate. Acyl phosphate + sn-Glycerol 3-phosphate <=> 1-Acyl-sn-glycerol 3-phosphate + Orthophosphate (R12241, EC 2.3.1.275). Catalysed by acyl phosphate:glycerol-3-phosphate acyltransferase: plsY (DDV21_005645).
- CDP-diacylglycerol => Phosphatidylglycerophosphate. CDP-diacylglycerol + sn-Glycerol 3-phosphate <=> CMP + Phosphatidylglycerophosphate (R01801, EC 2.7.8.5). Catalysed by CDP-diacylglycerol---glycerol-3-phosphate 3-phosphatidyltransferase: pgsA (DDV21_011605).
- Phosphatidylglycerol => Cardiolipin. 2 Phosphatidylglycerol <=> Cardiolipin + Glycerol (R07390, EC 2.7.8.-). Catalysed by cardiolipin synthase A/B: cls (DDV21_006085).

The pathway described above: Glycerophospholipid metabolism - Streptococcus chenjunshii
KEGG pathway schj00564
Class: Metabolism > Lipid metabolism
